MapMan bin: Protein translocation > endoplasmic reticulum > co-translational insertion system > SRP (signal recognition particle) complex
Species: Helianthus annuus
Database: MapMan bin assignment (PLAZA 5.0)
Identifier: 23.3.1.1
Parent bin: Protein translocation > endoplasmic reticulum > co-translational insertion system
Child terms with annotated genes: Protein translocation > endoplasmic reticulum > co-translational insertion system > SRP (signal recognition particle) complex > component SRP19 (2); Protein translocation > endoplasmic reticulum > co-translational insertion system > SRP (signal recognition particle) complex > component SRP72 (1); Protein translocation > endoplasmic reticulum > co-translational insertion system > SRP (signal recognition particle) complex > component SRP9 (2); Protein translocation > endoplasmic reticulum > co-translational insertion system > SRP (signal recognition particle) complex > component SRP14 (1); Protein translocation > endoplasmic reticulum > co-translational insertion system > SRP (signal recognition particle) complex > component SRP54 (2); Protein translocation > endoplasmic reticulum > co-translational insertion system > SRP (signal recognition particle) complex > component SRP68 (1)

Protein translocation > endoplasmic reticulum > co-translational insertion system > SRP (signal recognition particle) complex > component SRP19 (2):
- HanXRQChr06g0166421
- HanXRQChr17g0534691

Protein translocation > endoplasmic reticulum > co-translational insertion system > SRP (signal recognition particle) complex > component SRP72 (1):
HanXRQChr04g0126141

Protein translocation > endoplasmic reticulum > co-translational insertion system > SRP (signal recognition particle) complex > component SRP9 (2):
HanXRQChr06g0164391, HanXRQChr01g0005311

Protein translocation > endoplasmic reticulum > co-translational insertion system > SRP (signal recognition particle) complex > component SRP14 (1):
HanXRQChr14g0432491

Protein translocation > endoplasmic reticulum > co-translational insertion system > SRP (signal recognition particle) complex > component SRP54 (2):
- HanXRQChr04g0097901
- HanXRQChr02g0033421

Protein translocation > endoplasmic reticulum > co-translational insertion system > SRP (signal recognition particle) complex > component SRP68 (1):
- HanXRQChr09g0273891
